AMP biosynthesis via de novo pathway in Aurantimicrobium photophilum

Class: Purine metabolism. Proteins placed by automatic annotation (unreviewed entries).

Sub-pathway: AMP from IMP
Step 1 of 2: adenylosuccinate synthase (EC 6.3.4.4). Genes: purA (AURMO_01631, A0A2Z3S1X1)
  IMP + L-aspartate + GTP = N(6)-(1,2-dicarboxyethyl)-AMP + GDP + phosphate + 2 H(+) [RHEA:15753]
